Gut microbiome atlas model msp_1250: D-Glutamine and D-glutamate metabolism
Organism: Drancourtella sp. An12 & An57 (metagenomic species pangenome msp_1250)
3 reactions.
The model file names no subsystems; reactions are grouped by the subsystem or pathway that their identifiers have in BiGG, VMH, KEGG or MetaCyc, so a group may be only a fragment of its pathway.

- L-Glutamate ⇌ D-Glutamate in the cytosol. L-Glutamate racemase (EC 5.1.1.3), no gene assigned.
- ATP + D-Glutamate + UDP-N-acetylmuramoyl-L-alanine → ADP + Phosphate + H+ + UDP-N-acetylmuramoyl-L-alanyl-D-glutamate in the cytosol. UDP-N-acetylmuramoyl-L-alanine:D-glutamate ligase(ADP-forming) (EC 6.3.2.9), no gene assigned.
- ATP + L-Alanine + UDP-MurNAc → ADP + Phosphate + H+ + UDP-N-acetylmuramoyl-L-alanine in the cytosol. UDP-N-acetylmuramate:L-alanine ligase (ADP-forming) (EC 6.3.2.8), no gene assigned.